Organism: Phyllostachys edulis
Source: MapMan bin assignment (PLAZA 5.0)

Chromatin condensation (17):
PH02Gene07303, PH02Gene18540, PH02Gene43507, PH02Gene07304, PH02Gene02352, PH02Gene33072, PH02Gene49808, PH02Gene22759, PH02Gene25081, PH02Gene39360, PH02Gene38241, PH02Gene13613, PH02Gene22961, PH02Gene42164, PH02Gene05274, PH02Gene24331, PH02Gene09449

Chromosome segregation (40):
PH02Gene01243 PH02Gene02146 PH02Gene04986 PH02Gene05967 PH02Gene06052 PH02Gene06072 PH02Gene07457 PH02Gene08371 PH02Gene08864 PH02Gene12777 PH02Gene16396 PH02Gene17786 PH02Gene18678 PH02Gene19988 PH02Gene20425 PH02Gene20957 PH02Gene20999 PH02Gene21202 PH02Gene21551 PH02Gene21734 PH02Gene23932 PH02Gene23933 PH02Gene24499 PH02Gene25300 PH02Gene25875
PH02Gene26943 PH02Gene27312 PH02Gene30084 PH02Gene30592 PH02Gene32394 PH02Gene33248 PH02Gene38330 PH02Gene38465 PH02Gene38697 PH02Gene40341 PH02Gene40691 PH02Gene42936 PH02Gene43310 PH02Gene45507 PH02Gene47067

Metaphase to anaphase transition (37):
PH02Gene00989, PH02Gene18043, PH02Gene10065, PH02Gene38791, PH02Gene26689, PH02Gene14158, PH02Gene46543, PH02Gene27045, PH02Gene27827, PH02Gene26895, PH02Gene08773, PH02Gene28136, PH02Gene04026, PH02Gene30108, PH02Gene12224, PH02Gene04728, PH02Gene26477, PH02Gene11321, PH02Gene00892, PH02Gene16196, PH02Gene20428, PH02Gene29196, PH02Gene42075, PH02Gene42072, PH02Gene04737,
PH02Gene23949, PH02Gene12792, PH02Gene42076, PH02Gene40385, PH02Gene29203, PH02Gene45234, PH02Gene19115, PH02Gene13191, PH02Gene10201, PH02Gene03774, PH02Gene20623, PH02Gene23153

Sister chromatid separation (63):
PH02Gene00578, PH02Gene02499, PH02Gene02890, PH02Gene03239, PH02Gene06356, PH02Gene06646, PH02Gene06662, PH02Gene07847, PH02Gene09129, PH02Gene09535, PH02Gene09952, PH02Gene10297, PH02Gene11331, PH02Gene11342, PH02Gene11514, PH02Gene12768, PH02Gene12854, PH02Gene13455, PH02Gene14478, PH02Gene14850, PH02Gene15056, PH02Gene17441, PH02Gene18079, PH02Gene18276, PH02Gene18322,
PH02Gene18873, PH02Gene19520, PH02Gene19959, PH02Gene20156, PH02Gene21374, PH02Gene21675, PH02Gene22315, PH02Gene23385, PH02Gene23435, PH02Gene23584, PH02Gene23898, PH02Gene23935, PH02Gene24445, PH02Gene24454, PH02Gene25615, PH02Gene25785, PH02Gene27023, PH02Gene27317, PH02Gene29823, PH02Gene29989, PH02Gene30128, PH02Gene31169, PH02Gene31305, PH02Gene32159, PH02Gene32333,
PH02Gene32398, PH02Gene34115, PH02Gene34332, PH02Gene35987, PH02Gene39191, PH02Gene39196, PH02Gene42038, PH02Gene44808, PH02Gene44992, PH02Gene46614, PH02Gene48055, PH02Gene51045, PH02Gene51520

Meiotic recombination (98):
PH02Gene00481, PH02Gene02189, PH02Gene02716, PH02Gene02818, PH02Gene03265, PH02Gene03281, PH02Gene03636, PH02Gene04045, PH02Gene05109, PH02Gene05367, PH02Gene06358, PH02Gene06912, PH02Gene07207, PH02Gene07460, PH02Gene07685, PH02Gene08294, PH02Gene08820, PH02Gene08832, PH02Gene08963, PH02Gene08972, PH02Gene09372, PH02Gene09927, PH02Gene10123, PH02Gene11604, PH02Gene11954,
PH02Gene12718, PH02Gene13965, PH02Gene14407, PH02Gene14657, PH02Gene14909, PH02Gene15718, PH02Gene16060, PH02Gene16319, PH02Gene16524, PH02Gene17331, PH02Gene17418, PH02Gene18690, PH02Gene18919, PH02Gene19051, PH02Gene19605, PH02Gene19819, PH02Gene19881, PH02Gene21136, PH02Gene21257, PH02Gene21522, PH02Gene21712, PH02Gene23934, PH02Gene24028, PH02Gene24680, PH02Gene25585,
PH02Gene25665, PH02Gene25877, PH02Gene26542, PH02Gene27104, PH02Gene27740, PH02Gene27760, PH02Gene28835, PH02Gene29402, PH02Gene29558, PH02Gene29871, PH02Gene30270, PH02Gene30436, PH02Gene30464, PH02Gene30585, PH02Gene30758, PH02Gene30847, PH02Gene31635, PH02Gene32286, PH02Gene33581, PH02Gene33768, PH02Gene33878, PH02Gene34198, PH02Gene34848, PH02Gene34998, PH02Gene35289,
PH02Gene35789, PH02Gene37020, PH02Gene37889, PH02Gene37979, PH02Gene38111, PH02Gene38910, PH02Gene39375, PH02Gene40059, PH02Gene40483, PH02Gene42212, PH02Gene42470, PH02Gene42620, PH02Gene43193, PH02Gene44449, PH02Gene44450, PH02Gene44451, PH02Gene44891, PH02Gene46193, PH02Gene47150, PH02Gene47234, PH02Gene47284, PH02Gene49255, PH02Gene51225

MapMan bin: Cell cycle organisation > mitosis and meiosis
Identifier: 13.3
Parent bin: Cell cycle organisation
Child terms with annotated genes: Cell cycle organisation > mitosis and meiosis > chromatin condensation (17); Cell cycle organisation > mitosis and meiosis > chromosome segregation (40); Cell cycle organisation > mitosis and meiosis > metaphase to anaphase transition (37); Cell cycle organisation > mitosis and meiosis > sister chromatid separation (63); Cell cycle organisation > mitosis and meiosis > meiotic recombination (98)
